Dimethylallyl diphosphate biosynthesis in Gillisella terrae

Class: Isoprenoid biosynthesis. Proteins placed by automatic annotation (unreviewed entries).

Sub-pathway: dimethylallyl diphosphate from (2E)-4-hydroxy-3-methylbutenyl diphosphate
Step 1 of 1: 4-hydroxy-3-methylbut-2-enyl diphosphate reductase (EC 1.17.7.4). Genes: ispH (E6C51_09300, A0A4S3ZZD8)
  isopentenyl diphosphate + 2 oxidized [2Fe-2S]-[ferredoxin] + H2O = (2E)-4-hydroxy-3-methylbut-2-enyl diphosphate + 2 reduced [2Fe-2S]-[ferredoxin] + 2 H(+) [RHEA:24488]
  dimethylallyl diphosphate + 2 oxidized [2Fe-2S]-[ferredoxin] + H2O = (2E)-4-hydroxy-3-methylbut-2-enyl diphosphate + 2 reduced [2Fe-2S]-[ferredoxin] + 2 H(+) [RHEA:24825]
